Pathway: RNA polymerase - Azospirillum brasilense Az39
KEGG pathway abq03020
Organism: Azospirillum brasilense Az39 (Prokaryotes > Bacteria > Alphaproteobacteria > Azospirillum)
The steps and any description are KEGG's general ones. This genome's genes are matched to them by orthology.
Class: Genetic Information Processing > Transcription

## Genes
  ABAZ39_03590: DNA-directed RNA polymerase subunit beta [K03043; EC 2.7.7.6]
  ABAZ39_03595: DNA-directed RNA polymerase subunit beta' [K03046; EC 2.7.7.6]
  ABAZ39_08700: DNA-directed RNA polymerase subunit alpha [K03040; EC 2.7.7.6]
  ABAZ39_17770: DNA-directed RNA polymerase subunit omega [K03060; EC 2.7.7.6]
